MapMan bin: Protein homeostasis > proteolysis > serine-type peptidase activities > S1-class protease (Deg)
Species: Chenopodium quinoa
Database: MapMan bin assignment (PLAZA 5.0)
Identifier: 19.4.2.3
Parent bin: Protein homeostasis > proteolysis > serine-type peptidase activities

Genes assigned to this bin (25):
- AUR62005185
- AUR62008262
- AUR62023190
- AUR62031021
- AUR62031022
- AUR62031023
- AUR62031024
- AUR62034399
- AUR62037928
- AUR62043492
- LOC110682878 (protease Do-like 1, chloroplastic)
- LOC110684864 (protease Do-like 1, chloroplastic)
- LOC110693646 (glyoxysomal processing protease, glyoxysomal-like)
- LOC110697817 (protease Do-like 2, chloroplastic)
- LOC110700438 (protease Do-like 9)
- LOC110700439 (protease Do-like 9)
- LOC110701029 (protease Do-like 10, mitochondrial)
- LOC110706413 (protease Do-like 5, chloroplastic)
- LOC110706939 (glyoxysomal processing protease, glyoxysomal-like)
- LOC110709947 (protease Do-like 2, chloroplastic)
- LOC110720327 (protease Do-like 7)
- LOC110728539 (protease Do-like 5, chloroplastic)
- LOC110730403 (protease Do-like 8, chloroplastic)
- LOC110736358 (protease Do-like 10, mitochondrial)
- LOC110736872 (putative protease Do-like 14)
